Organism: Proteus vulgaris. Proteins placed by automatic annotation (unreviewed entries).

Sub-pathway: nicotinate D-ribonucleotide from nicotinate
Step 1 of 1: nicotinate phosphoribosyltransferase (EC 6.3.4.21). Genes: pncB (GTH24_06240, A0A6G6SG67)
  5-phospho-alpha-D-ribose 1-diphosphate + nicotinate + ATP + H2O = nicotinate beta-D-ribonucleotide + ADP + phosphate + diphosphate [RHEA:36163]

Sub-pathway: deamido-NAD(+) from nicotinate D-ribonucleotide
Step 1 of 1: nicotinate-nucleotide adenylyltransferase (EC 2.7.7.18). Genes: nadD (GTH24_04995, A0A6G6SJQ5)
  nicotinate beta-D-ribonucleotide + ATP + H(+) = deamido-NAD(+) + diphosphate [RHEA:22860]

Sub-pathway: NAD(+) from deamido-NAD(+) (L-Gln route)
Step 1 of 1: NAD(+) synthase (glutamine-hydrolyzing) (EC 6.3.5.1). Genes: nadE (GTH24_13180, A0A6G6SJ87)
  deamido-NAD(+) + L-glutamine + ATP + H2O = L-glutamate + AMP + diphosphate + NAD(+) + H(+) [RHEA:24384]

Pathway: NAD(+) biosynthesis (cofactor biosynthesis) in Proteus vulgaris.
